Organism: Ascoidea rubescens DSM 1968. Proteins placed by automatic annotation (unreviewed entries).

Sub-pathway: S-adenosyl-L-methionine from L-methionine
Step 1 of 1: methionine adenosyltransferase (EC 2.5.1.6). Genes: ASCRUDRAFT_75407 (A0A1D2VIA6)
  L-methionine + ATP + H2O = S-adenosyl-L-methionine + phosphate + diphosphate [RHEA:21080]

Pathway: S-adenosyl-L-methionine biosynthesis (amino-acid biosynthesis) in Ascoidea rubescens DSM 1968.
